EMBL GEMs Bacillus weihaiensis Alg07: Exchange and demand reactions
Organism: Bacillus weihaiensis Alg07
160 reactions.

Boundary reactions, extracellular space, both ways: D-Glucose; H2O; H+; 2-Phosphoglycolate; L-Leucine; 3'-AMP; 3'-cmp; 3'-GMP; 3-Methylbutanoic acid; L-alanine-D-glutamate-meso-2,6-diaminoheptanedioate; 3'-UMP; 4-Hydroxybenzaldehyde; 4-Hydroxybenzoate; L-Alanine; Chloride; L-Arabinose; L Arabinitol; 4-Aminobutanoate; Acetaldehyde; Acetate; Choline; N-Acetyl-D-mannosamine; Phosphate; Riboflavin; R Acetoin; Ammonium; L-Malate; D-Alanyl-D-alanine; D-Alanine; L-Glutamine; Glycine; L-Serine; L-Threonine; L-Arginine; Allantoin; Cys-Gly; Maltose; Maltotriose; N-Acetyl-D-glucosamine(anhydrous)N-Acetylmuramic acid; D Arabinose; Fe3+; L-Lysine; L-Phenylalanine; Potassium; L-Proline; Methanol; Butanesulfonate; Butyrate (n-C4:0); Benzaldehyde; Benzoate; Calcium; 1,5-Diaminopentane; Citrate; Magnesium; Mn2+; Co2+; Zinc; Succinate; Formate; Oxalate; CO2; Cytosine; Cu2+; Cu+; O2; L-Glutamate; Cytidine; Diacetyl; Deoxycytidine; 2-Dehydro-3-deoxy-D-gluconate; Dihydroxyacetone; Deoxyribose; D-Serine; Ethanolamine; Ethanol; H2; Fe2+; D-Fructose; Fumarate; Reduced glutathione; D-Gluconate; D Gluconate; D-Glucuronate; Beta-1,3/1,4-glucan (Barley, n=6, Glc beta1->3,4 Glc); Beta-1,3/1,4-glucan (Barley, n=4, Glc beta1->3,4 Glc); Glycerol 3-phosphate; Glycine betaine; Glycerol; Oxidized glutathione; Hydrogen peroxide; Guanine; Hydrogen sulfide; Protoheme; L-Histidine; 4-Hydroxyphenylacetate; Hypoxanthine; Taurine; L-Isoleucine; Myo-Inositol; Lactose; L-Lactate; Laminaribiose; Laminarin (n=30 repeat units, beta -1,3 glc); Maltoheptaose; D-Mannose; Two linked disacharide pentapeptide murein units (uncrosslinked, middle of chain); Two disacharide linked murein units, pentapeptide crosslinked tetrapeptide (A2pm->D-ala) (middle of chain); Two disacharide linked murein units, pentapeptide corsslinked tripeptide (A2pm->A2pm) (middle of chain); Three linked disacharide pentapeptide murein units (uncrosslinked, middle of chain); Three disacharide linked murein units (pentapeptide crosslinked tetrapeptide (A2pm->D-ala) tetrapeptide corsslinked tetrapeptide (A2pm->D-ala)) (middle of chain); Two disacharide linked murein units, tetrapeptide corsslinked tetrapeptide (A2pm->D-ala) (middle of chain); Three disacharide linked murein units (tetrapeptide crosslinked tetrapeptide (A2pm->D-ala) & tetrapeptide corsslinked tetrapeptide (A2pm->D-ala)) (middle of chain); Two linked disacharide pentapeptide and tetrapeptide murein units (uncrosslinked, middle of chain); Two linked disacharide tetrapeptide murein units (uncrosslinked, middle of chain); Two linked disacharide tetrapeptide and tripeptide murein units (uncrosslinked, middle of chain); Two linked disacharide pentapeptide and tripeptide murein units (uncrosslinked, middle of chain); L-Methionine; L Methionine S oxide; L methionine R oxide; D-Mannitol; Molybdate; Undecaprenyl-diphospho-N-acetylmuramoyl-(N-acetylglucosamine)-L-ala-D-glu-meso-2,6-diaminopimeloyl-D-ala-D-ala; Undecaprenyl diphosphate; Methanesulfonate; Nitrite; UMP; Nitrate; Nitric oxide; Uridine; Phenylacetic acid; Phthiocerol dimycocerosate A (Mtb); Propionate (n-C3:0); L-Prolinylglycine; Putrescine; Pullulan (n=1200 repeat units, alpha-1,4 and alph-1,6 bounds); Pyruvate; Sulfate; L-Tryptophan; L-Tyrosine; L-Valine; Raffinose; Spermidine; D-Ribose; D-Sorbitol; Sulfite; Sulfur; Thiamin; Thymidine; Trimethylamine; Trimethylamine N-oxide.
Boundary reactions, extracellular space, both ways: Toluene; Trehalose; Thiosulfate; Undecaprenyl phosphate; Uracil; Xanthine.
Boundary reactions, cytosol, leaves the system: 4-Hydroxy-benzyl alcohol; Bis-molybdopterin guanine dinucleotide; (2R,4S)-2-methyl-2,3,3,4-tetrahydroxytetrahydrofuran; Siroheme.